CMP-3-deoxy-D-manno-octulosonate biosynthesis in Aliirhizobium cellulosilyticum

Class: Nucleotide-sugar biosynthesis. Proteins placed by automatic annotation (unreviewed entries).

Sub-pathway: CMP-3-deoxy-D-manno-octulosonate from 3-deoxy-D-manno-octulosonate and CTP
Step 1 of 1: 3-deoxy-manno-octulosonate cytidylyltransferase (EC 2.7.7.38). Genes: kdsB (GGE31_003177, A0A7W6XC78)
  3-deoxy-alpha-D-manno-oct-2-ulosonate + CTP = CMP-3-deoxy-beta-D-manno-octulosonate + diphosphate [RHEA:23448]
